EMBL GEMs Pseudopelagicola gijangensis DSM 100564: 4 hydroxyphenylacetate catabolism
Organism: Pseudopelagicola gijangensis DSM 100564
6 reactions and 7 genes.
The model file names no subsystems; reactions are grouped by the subsystem or pathway that their identifiers have in BiGG, VMH, KEGG or MetaCyc, so a group may be only a fragment of its pathway.

1. 3 4 dihydroxyphenylacetate 2 3 dioxygenase, EC 1.13.11.15
   O2 + 3-4-Dihydroxyphenylacetate -> H+ + 2-Hydroxy-5-carboxymethylmuconate-Semialdehyde  (cytosol)
   Genes: WP_073248776.1

2. 4 carboxy 2 hydroxymuconate 6 semialdehyde dehydrogenase, EC 1.2.1.60
   H2O + NAD+ + 2-Hydroxy-5-carboxymethylmuconate-Semialdehyde -> 2 H+ + NADH + 5-Carboxymethyl-2-hydroxymuconate  (cytosol)
   Genes: WP_073248774.1

3. 5 carboxymethyl 2 hydroxymuconate delta isomerase, EC 5.3.3.10
   5-Carboxymethyl-2-hydroxymuconate -> 5-Carboxy-2-oxohept-3-enedioate  (cytosol)
   Genes: WP_073251298.1

4. 5 carboxy 2 oxohept 3 enedioate decarboxylation
   H+ + 5-Carboxy-2-oxohept-3-enedioate -> CO2 + 2-Hydroxyhepta-2-4-dienedioate  (cytosol)
   Genes: WP_073250759.1 or WP_073256594.1

5. 2hh24dd hydratase
   H2O + 2-Hydroxyhepta-2-4-dienedioate -> 4-Hydroxy-2-ketopimelate  (cytosol)
   Genes: WP_073248780.1

6. 4h2kpi Lyase, EC 4.1.2.52
   4-Hydroxy-2-ketopimelate -> Pyruvate + Succinic semialdehyde  (cytosol)
   Genes: WP_073248587.1